Organism: Rattus norvegicus

Inferred computationally, by protein orthology, from the curated human pathway; names of forms and residue numbers follow that pathway's proteins.

Steps in order:

Step 1: GTSE1 binds TP53
Reaction: phospho-Gtse1 {O-phospho-L-serine at 435} + PolyUb-TP53 Tetramer => p-S435-GTSE1:PolyUb-TP53 Tetramer
Location: nucleoplasm
Where:
  PolyUb-TP53 Tetramer = complex of 4 PolyUb-TP53 (Tp53)
  PolyUb-TP53 (Tp53): with ubiquitinylated lysine
  p-S435-GTSE1:PolyUb-TP53 Tetramer = complex of phospho-Gtse1 {O-phospho-L-serine at 435}, PolyUb-TP53 Tetramer
PMID: 14707141, 12750368
Follows, from another pathway: MDM2 ubiquitinates TP53; GTSE1 translocates to the nucleus
Followed by: step 2

Step 2: GTSE1 promotes translocation of TP53 to the cytosol
Reaction: p-S435-GTSE1:PolyUb-TP53 Tetramer [nucleoplasm] => p-S435-GTSE1:PolyUb-TP53 Tetramer [cytosol]
PMID: 14707141
Followed by: step 3

Step 3: GTSE1 facilitates proteasome-mediated degradation of TP53
Reaction: p-S435-GTSE1:PolyUb-TP53 Tetramer => ubiquitin + phospho-Gtse1 {O-phospho-L-serine at 435}
Location: cytosol
Enzyme or catalyst: 26S proteasome, endopeptidase activity
Where:
  ubiquitin = any of Uba52(1-76), Ubc(1-76), UBB(1-76), Rps27a(1-76)
  26S proteasome = complex of 20S core particle, 19S regulatory particle
  20S core particle = complex of 2 20S CP outer ring, 2 20S CP inner ring
  20S CP outer ring = complex of PSMA2, PSMA4, PSMA3, PSMA5, PSMA7, PSMA6, PSMA1
  20S CP inner ring = complex of PSMB2, PSMB4, PSMB1, Homologues of PSMB6, PSMB3, PSMB5, PSMB7
  Homologues of PSMB6 = any of Psmb6l1(35-239), PSMB6
  19S regulatory particle = complex of 19S RP base, 19S RP lid
  19S RP base = complex of PSMC2:PSMC1:PSMD2, ADRM1, PSMC4:PSMC5, PSMC3:PSMC6, PSMD1
  PSMC2:PSMC1:PSMD2 = complex of PSMC2:PSMC1, PSMD2
  PSMC2:PSMC1 = complex of PSMC1, PSMC2
  PSMC4:PSMC5 = complex of PSMC5, PSMC4
  PSMC3:PSMC6 = complex of PSMC3, Ghost homologue of PSMC6
  19S RP lid = complex of PSMD8, 19S RP lid particle 2
  19S RP lid particle 2 = complex of 19S RP Lid Module 1, 19S RP lid particle 3
  19S RP Lid Module 1 = complex of PSMD11, PSMD7:PSMD12:PSMD13:PSMD14
  PSMD7:PSMD12:PSMD13:PSMD14 = complex of PSMD12, PSMD13, Q4V8E2, PSMD7
  19S RP lid particle 3 = complex of A0A8I5ZNE7, Ghost homologue of SEM1, PSMD6
PMID: 14707141, 12750368

Members (sub-pathways included) (130): A0A8I5ZNE7, A0A8I6A7P3, A0A8I6AFW8, A0A8I6AGQ8, Abraxas1, Adrm1, Atm, Atr, Atrip, Babam1, Babam2, Bard1, Blm, Brca1, Brcc3, Brip1, Ccna1, Ccna2, Ccnb1, Ccnb2, Ccnb2-ps2, Cdc25a, Cdc25c, Cdc6, Cdc7, Cdk1, Cdk2, Chek1, Clspn, D3ZXP3, Dbf4, Dna2, Exo1, Gtse1, H2bc1, H2bc4, H2bcl1, H4c2, Herc2, Hist1h2bq, Hist3h2ba, Hus1, Kat5, M0RBQ5, Mcm10, Mcm2, Mcm3, Mcm4, Mcm5, Mcm8, Mre11, Nbn, Nsd2, Orc1, Orc2, Orc3, Orc4, Orc6, Pias4, Pkmyt1, Psma1, Psma2, Psma3, Psma4, Psma5, Psma6, Psma7, Psmb1, Psmb2, Psmb3, Psmb4, Psmb5, Psmb6, Psmb6l1, Psmb7, Psmc1, Psmc2, Psmc3, Psmc4, Psmc5, Psmd1, Psmd11, Psmd12, Psmd13, Psmd2, Psmd6, Psmd7, Psmd8, Q4V8E2, Q5M7U2, Q6AYN8, Q9R019, Rad1, Rad17, Rad50, Rad9a, Rad9b, Rbbp8, Rfc2, Rfc3, Rfc4, Rfc5, Rhno1, Rmi1, Rmi2, Rnf168, Rnf8, Rpa1, Rpa2, Rpa3, Rps27a, Sfn, Top3a, Topbp1, Tp53, Tp53bp1, Uba52, Ubb, Ubc, Ube2n, Ube2v2, Uimc1, Wee1, Wrn, Ywhab, Ywhae, Ywhag, Ywhah, Ywhaq, Ywhaz

Pathway: G2/M Checkpoints
Reactome R-RNO-69481

Part of: Cell Cycle Checkpoints
Sub-pathways:
- Activation of ATR in response to replication stress
- G2/M DNA replication checkpoint
- G2/M DNA damage checkpoint